One subsystem of EMBL GEMs Pontibacillus yanchengensis Y32, a genome-scale metabolic model of Pontibacillus yanchengensis Y32: 19 reactions and 17 genes.
The model file names no subsystems; reactions are grouped by the subsystem or pathway that their identifiers have in BiGG, VMH, KEGG or MetaCyc, so a group may be only a fragment of its pathway.

reaction | equation | compartment | EC | gene rule | PMID
3-hydroxyisobutyryl-CoA hydrolase | H2O + (S)-3-Hydroxyisobutyryl-CoA → CoA + H+ + 3-Hydroxy-2-methylpropanoate | cytosol | 3.1.2.4 | - | -
Acetolactate synthase | H+ + 2 Pyruvate → (S)-2-Acetolactate + CO2 | cytosol | 2.2.1.6 | WP_036815291.1 or (WP_036819089.1 and WP_036819091.1) | -
Ketol-acid reductoisomerase (2,3-dihydroxy-3-methylbutanoate) | (R)-2,3-Dihydroxy-3-methylbutanoate + NADP+ ⇌ (S)-2-Acetolactate + H+ + NADPH | cytosol | 1.1.1.86 | WP_036819087.1 | -
Acyl CoA dehydrogenase  isobutyryl CoA | O2 + 2 Isobutyryl-CoA → 2 H2O + 2 2-Methylprop-2-enoyl-CoA | cytosol | 1.3.99.2 | WP_036819641.1 or WP_036822240.1 or WP_036823537.1 | -
Dihydroxy-acid dehydratase (2,3-dihydroxy-3-methylbutanoate) | (R)-2,3-Dihydroxy-3-methylbutanoate → 3-Methyl-2-oxobutanoate + H2O | cytosol | 4.2.1.9 | WP_036817967.1 or WP_036821177.1 | -
2-isopropylmalate synthase | 3-Methyl-2-oxobutanoate + Acetyl-CoA + H2O → 3-Carboxy-3-hydroxy-4-methylpentanoate + CoA + H+ | cytosol | 2.3.3.13 | WP_036819086.1 | -
2-isopropylmalate hydratase | 2-Isopropylmaleate + H2O ⇌ 3-Carboxy-3-hydroxy-4-methylpentanoate | cytosol | 4.2.1.33 | WP_036819078.1 and WP_036819081.1 | -
Valine dehydrogenase | H2O + NAD+ + L-Valine ⇌ 3-Methyl-2-oxobutanoate + H+ + NADH + Ammonium | cytosol | 1.4.1.23, 1.4.1.9 | WP_036823357.1 | -
Valine transaminase | 2-Oxoglutarate + L-Valine ⇌ 3-Methyl-2-oxobutanoate + L-Glutamate | cytosol | 2.6.1.6 | WP_036815594.1 or WP_036819094.1 | -
Isoleucine transaminase | 2-Oxoglutarate + L-Isoleucine ⇌ (S)-3-Methyl-2-oxopentanoate + L-Glutamate | cytosol | 2.6.1.42 | WP_036815594.1 or WP_036819094.1 | -
Leucine transaminase | 2-Oxoglutarate + L-Leucine ⇌ 4-Methyl-2-oxopentanoate + L-Glutamate | cytosol | 2.6.1.67 | WP_036815594.1 or WP_036819094.1 | -
L leucine dehydrogenase | H2O + L-Leucine + NAD+ ⇌ 4-Methyl-2-oxopentanoate + H+ + NADH + Ammonium | cytosol | 1.4.1.9 | WP_036823357.1 | -
3-isopropylmalate dehydrogenase | 3-Carboxy-2-hydroxy-4-methylpentanoate + NAD+ → 3-Carboxy-4-methyl-2-oxopentanoate + H+ + NADH | cytosol | 1.1.1.85 | WP_036819084.1 | -
2-Oxo-4-methyl-3-carboxypentanoate decarboxylation | 3-Carboxy-4-methyl-2-oxopentanoate + H+ → 4-Methyl-2-oxopentanoate + CO2 | cytosol | 1.1.1.85 | none (spontaneous) | -
3-isopropylmalate dehydratase | 3-Carboxy-2-hydroxy-4-methylpentanoate ⇌ 2-Isopropylmaleate + H2O | cytosol | 4.2.1.33 | WP_036819078.1 and WP_036819081.1 | -
L-threonine deaminase | L-Threonine → 2-Oxobutanoate + Ammonium | cytosol | 4.3.1.19 | WP_036819076.1 | -
2-aceto-2-hydroxybutanoate synthase | 2-Oxobutanoate + H+ + Pyruvate → (S)-2-Aceto-2-hydroxybutanoate + CO2 | cytosol | 2.2.1.6 | WP_036819089.1 and WP_036819091.1 | -
Ketol-acid reductoisomerase (2-Acetolactate) | (S)-2-Aceto-2-hydroxybutanoate + H+ + NADPH ⇌ (R)-2,3-Dihydroxy-3-methylpentanoate + NADP+ | cytosol | 1.1.1.86 | WP_036819087.1 | -
Dihydroxy-acid dehydratase (2,3-dihydroxy-3-methylpentanoate) | (R)-2,3-Dihydroxy-3-methylpentanoate → (S)-3-Methyl-2-oxopentanoate + H2O | cytosol | 4.2.1.9 | WP_036817967.1 or WP_036821177.1 | -

Subsystem: Valine, leucine, and isoleucine metabolism